Pathway: Homologous recombination - Keratinibaculum paraultunense
KEGG pathway kpar03440
Organism: Keratinibaculum paraultunense (Prokaryotes > Bacteria > other Bacillota > Keratinibaculum)
Derived from the reference map by orthology, which does not show that the pathway is active here.
Class: Genetic Information Processing > Replication and repair

Homologous recombination (HR) is essential for the accurate repair of DNA double-strand breaks (DSBs), potentially lethal lesions. HR takes place in the late S-G2 phase of the cell cycle and involves the generation of a single-stranded region of DNA, followed by strand invasion, formation of a Holliday junction, DNA synthesis using the intact strand as a template, branch migration and resolution. It is investigated that RecA/Rad51 family proteins play a central role. The breast cancer susceptibility protein Brca2 and the RecQ helicase BLM (Bloom syndrome mutated) are tumor suppressors that maintain genome integrity, at least in part, through HR.

Genes:
recJ (JL105_05895): single-stranded-DNA-specific exonuclease RecJ [K07462; EC 3.1.-.-]
JL105_00225: single-stranded DNA-binding protein [K03111]
recF (JL105_00020): DNA replication/repair protein RecF [K03629]
recO (JL105_04025): DNA repair protein RecO [K03584]
recR (JL105_00465): recombination protein RecR [K06187]
recA (JL105_05125): recombinase RecA [K03553]
polA (JL105_03620): DNA polymerase I [K02335; EC 2.7.7.7]
ruvA (JL105_05960): Holliday junction branch migration protein RuvA [K03550]
ruvB (JL105_05955): Holliday junction branch migration DNA helicase RuvB [K03551; EC 5.6.2.4]
ruvC (JL105_05965): crossover junction endodeoxyribonuclease RuvC [K01159; EC 3.1.21.10]
recG (JL105_05630): ATP-dependent DNA helicase RecG [K03655; EC 5.6.2.4]
JL105_08120: ATP-dependent RecD-like DNA helicase [K03581; EC 3.1.11.5]
JL105_07830: DNA polymerase III subunit alpha [K02337; EC 2.7.7.7]
JL105_05230: PolC-type DNA polymerase III [K03763; EC 2.7.7.7]
JL105_00010: DNA polymerase III subunit beta [K02338; EC 2.7.7.7]
dnaX (JL105_00455): DNA polymerase III subunit gamma/tau [K02343; EC 2.7.7.7]
holA (JL105_03875): DNA polymerase III subunit delta [K02340; EC 2.7.7.7]
holB (JL105_00615): DNA polymerase III subunit delta' [K02341; EC 2.7.7.7]
priA (JL105_05715): primosomal protein N' [K04066; EC 5.6.2.4]
